A KEGG organism pathway
Organism: Chroococcidiopsis thermalis (Prokaryotes > Bacteria > Cyanobacteriota > Chroococcidiopsis)
Derived from the reference map by orthology, which does not show that the pathway is active here.

## Reaction sequence 1 (genes listed for only part of it)
1) Phytyl diphosphate + Homogentisate => 2-Methyl-6-phytylquinol. Phytyl diphosphate + Homogentisate <=> 2-Methyl-6-phytylquinol + Diphosphate + CO2 (R07500, EC 2.5.1.115). Catalysed by homogentisate phytyltransferase / homogentisate geranylgeranyltransferase: Chro_0306.
2) 2-Methyl-6-phytylquinol => 2,3-Dimethyl-5-phytylquinol. Reaction R07501. No gene is listed for this step.
3) 2,3-Dimethyl-5-phytylquinol <=> gamma-Tocopherol (R07502, EC 5.5.1.24). Catalysed by tocopherol cyclase: Chro_1644.
4) gamma-Tocopherol => alpha-Tocopherol. S-Adenosyl-L-methionine + gamma-Tocopherol <=> S-Adenosyl-L-homocysteine + alpha-Tocopherol (R07236, EC 2.1.1.95). Catalysed by tocopherol O-methyltransferase: Chro_0307.
5) From the product of step 1: 2-Methyl-6-phytylquinol <=> delta-Tocopherol (R07503, EC 5.5.1.24). Catalysed by tocopherol cyclase: Chro_1644.
6) delta-Tocopherol => beta-Tocopherol. delta-Tocopherol + S-Adenosyl-L-methionine <=> beta-Tocopherol + S-Adenosyl-L-homocysteine (R07504, EC 2.1.1.95). Catalysed by tocopherol O-methyltransferase: Chro_0307.
7) From the substrate of step 1: Geranylgeranyl diphosphate + Homogentisate => 6-Geranylgeranyl-2-methylbenzene-1,4-diol. Geranylgeranyl diphosphate + Homogentisate <=> Diphosphate + 6-Geranylgeranyl-2-methylbenzene-1,4-diol + CO2 (R10708, EC 2.5.1.116). Catalysed by homogentisate phytyltransferase / homogentisate geranylgeranyltransferase: Chro_0306.
8) 6-Geranylgeranyl-2-methylbenzene-1,4-diol => 6-Geranylgeranyl-2,3-dimethylbenzene-1,4-diol. Reaction R10710. No gene is listed for this step.
9) 6-Geranylgeranyl-2,3-dimethylbenzene-1,4-diol => gamma-Tocotrienol. gamma-Tocotrienol <=> 6-Geranylgeranyl-2,3-dimethylbenzene-1,4-diol (R10624, EC 5.5.1.24). Catalysed by tocopherol cyclase: Chro_1644.
10) gamma-Tocotrienol => alpha-Tocotrienol. S-Adenosyl-L-methionine + gamma-Tocotrienol <=> S-Adenosyl-L-homocysteine + alpha-Tocotrienol (R10491, EC 2.1.1.95). Catalysed by tocopherol O-methyltransferase: Chro_0307.
11) From the product of step 7: 6-Geranylgeranyl-2-methylbenzene-1,4-diol => delta-Tocotrienol. delta-Tocotrienol <=> 6-Geranylgeranyl-2-methylbenzene-1,4-diol (R10623, EC 5.5.1.24). Catalysed by tocopherol cyclase: Chro_1644.
12) delta-Tocotrienol => beta-Tocotrienol. S-Adenosyl-L-methionine + delta-Tocotrienol <=> S-Adenosyl-L-homocysteine + beta-Tocotrienol (R10492, EC 2.1.1.95). Catalysed by tocopherol O-methyltransferase: Chro_0307.

## Reaction sequence 2 (genes listed for only part of it)
1) Chorismate <=> Isochorismate (R01717, EC 5.4.4.2). Catalysed by menaquinone-specific isochorismate synthase: Chro_4084.
2) Isochorismate => 2-Succinyl-5-enolpyruvyl-6-hydroxy-3-cyclohexene-1-carboxylate. Isochorismate + 2-Oxoglutarate <=> 2-Succinyl-5-enolpyruvyl-6-hydroxy-3-cyclohexene-1-carboxylate + CO2 (R08165, EC 2.2.1.9). Catalysed by 2-succinyl-5-enolpyruvyl-6-hydroxy-3-cyclohexene-1-carboxylate synthase: Chro_3067.
3) 2-Succinyl-5-enolpyruvyl-6-hydroxy-3-cyclohexene-1-carboxylate => (1R,6R)-6-Hydroxy-2-succinylcyclohexa-2,4-diene-1-carboxylate. Reaction R08166. No gene is listed for this step.
4) (1R,6R)-6-Hydroxy-2-succinylcyclohexa-2,4-diene-1-carboxylate => 2-Succinylbenzoate. 2-Succinylbenzoate + H2O <=> (1R,6R)-6-Hydroxy-2-succinylcyclohexa-2,4-diene-1-carboxylate (R04031, EC 4.2.1.113). Catalysed by o-succinylbenzoate synthase: Chro_4087.
5) 2-Succinylbenzoate => 2-Succinylbenzoyl-CoA. ATP + 2-Succinylbenzoate + CoA <=> AMP + Diphosphate + 2-Succinylbenzoyl-CoA (R04030, EC 6.2.1.26). Catalysed by o-succinylbenzoate---CoA ligase: Chro_4088.
6) 2-Succinylbenzoyl-CoA <=> 1,4-Dihydroxy-2-naphthoyl-CoA. 2-Succinylbenzoyl-CoA <=> 1,4-Dihydroxy-2-naphthoyl-CoA + H2O (R07263, EC 4.1.3.36). Catalysed by naphthoate synthase: Chro_5298.
7) 1,4-Dihydroxy-2-naphthoyl-CoA => 1,4-Dihydroxy-2-naphthoate. 1,4-Dihydroxy-2-naphthoyl-CoA + H2O <=> 1,4-Dihydroxy-2-naphthoate + CoA (R07262, EC 3.1.2.28). Catalysed by 1,4-dihydroxy-2-naphthoyl-CoA hydrolase: Chro_4089.
8) 1,4-Dihydroxy-2-naphthoate => 2-Carboxy-1,4-naphthoquinone. Reaction R12254. No gene is listed for this step.
9) 2-Carboxy-1,4-naphthoquinone + Phytyl diphosphate => 2-Phytyl-1,4-naphthoquinone. Phytyl diphosphate + 2-Carboxy-1,4-naphthoquinone <=> 2-Phytyl-1,4-naphthoquinone + Diphosphate + CO2 (R12255, EC 2.5.1.130). Catalysed by 2-carboxy-1,4-naphthoquinone phytyltransferase: Chro_4086.
10) 2-Phytyl-1,4-naphthoquinone => Demethylphylloquinol. 2-Phytyl-1,4-naphthoquinone + NADPH + H+ <=> Demethylphylloquinol + NADP+ (R11061, EC 1.6.5.12). Catalysed by demethylphylloquinone reductase: Chro_5076.
11) Demethylphylloquinol => Phylloquinol. Demethylphylloquinol + S-Adenosyl-L-methionine <=> Phylloquinol + S-Adenosyl-L-homocysteine (R04994, EC 2.1.1.329). Catalysed by demethylphylloquinol methyltransferase: Chro_1764.

## Reaction sequence 3 (genes listed for only part of it)
1) Chorismate <=> 4-Hydroxybenzoate. 4-Hydroxybenzoate + Pyruvate <=> Chorismate (R01302, EC 4.1.3.40). Catalysed by chorismate lyase: Chro_0578.
2) 4-Hydroxybenzoate + all-trans-Polyprenyl diphosphate => 4-Hydroxy-3-polyprenylbenzoate. all-trans-Polyprenyl diphosphate + 4-Hydroxybenzoate <=> 4-Hydroxy-3-polyprenylbenzoate + Diphosphate (R05000, EC 2.5.1.39). Catalysed by 4-hydroxybenzoate polyprenyltransferase: Chro_1665.
3) 4-Hydroxy-3-polyprenylbenzoate => 2-Polyprenylphenol. 2-Polyprenylphenol + CO2 <=> 4-Hydroxy-3-polyprenylbenzoate (R04985, EC 4.1.1.98). Catalysed by 4-hydroxy-3-polyprenylbenzoate decarboxylase: Chro_0293; flavin prenyltransferase: Chro_4885.
4) 2-Polyprenylphenol => 2-Polyprenyl-6-hydroxyphenol. Reaction R08768. No gene is listed for this step.
5) 2-Polyprenyl-6-hydroxyphenol => 2-Polyprenyl-6-methoxyphenol. 2-Polyprenyl-6-hydroxyphenol + S-Adenosyl-L-methionine <=> 2-Polyprenyl-6-methoxyphenol + S-Adenosyl-L-homocysteine (R08769, EC 2.1.1.222). Catalysed by 2-polyprenyl-6-hydroxyphenyl methylase / 3-demethylubiquinone-9 3-methyltransferase: Chro_1700.
6) 2-Polyprenyl-6-methoxyphenol => 2-Methoxy-6-all-trans-polyprenyl-1,4-benzoquinol. 2-Polyprenyl-6-methoxyphenol + Oxygen <=> 2-Methoxy-6-all-trans-polyprenyl-1,4-benzoquinol + H2O (R12658, EC 1.14.13.-). Catalysed by 2-octaprenyl-6-methoxyphenol hydroxylase: Chro_0996.
7) 2-Methoxy-6-all-trans-polyprenyl-1,4-benzoquinol => 5-Methoxy-2-methyl-3-(all-trans-polyprenyl)benzene-1,4-diol. Reaction R09737. No gene is listed for this step.
8) 5-Methoxy-2-methyl-3-(all-trans-polyprenyl)benzene-1,4-diol => 3-Demethylubiquinol. Reaction R12067. No gene is listed for this step.
9) 3-Demethylubiquinol => Ubiquinol. S-Adenosyl-L-methionine + 3-Demethylubiquinol <=> S-Adenosyl-L-homocysteine + Ubiquinol (R12657, EC 2.1.1.64). Catalysed by 2-polyprenyl-6-hydroxyphenyl methylase / 3-demethylubiquinone-9 3-methyltransferase: Chro_1700.

## Further reactions
* 6-Amino-6-deoxyfutalosine => Futalosine. 6-Amino-6-deoxyfutalosine + H2O <=> Futalosine + Ammonia (R10695, EC 3.5.4.40). Catalysed by aminodeoxyfutalosine deaminase: Chro_5078.
* 3-(4-Hydroxyphenyl)pyruvate => Homogentisate. 3-(4-Hydroxyphenyl)pyruvate + Oxygen <=> Homogentisate + CO2 (R02521, EC 1.13.11.27). Catalysed by 4-hydroxyphenylpyruvate dioxygenase: Chro_1460, Chro_3313.
* 2-Polyprenyl-6-methoxyphenol + Oxygen <=> 2-Polyprenyl-6-methoxy-1,4-benzoquinone + H2O (R08773, EC 1.14.13.-). Catalysed by 2-octaprenyl-6-methoxyphenol hydroxylase: Chro_0996.

## Compounds on the reference map, across all species
L-Tyrosine; 4-Hydroxybenzoate; p-Coumaroyl-CoA; Chorismate; Geranyl diphosphate; Geranylgeranyl diphosphate; Ubiquinol; Ubiquinone; trans-Cinnamate; Homogentisate; 4-Coumarate; Menaquinone; Isochorismate; 3-(4-Hydroxyphenyl)pyruvate; Phylloquinone; alpha-Tocopherol; gamma-Tocopherol; 2-Succinylbenzoate; 4-Hydroxybenzoyl-CoA; 2-Succinylbenzoyl-CoA; Phylloquinol; 1,4-Dihydroxy-2-naphthoate; (R)-3-(4-Hydroxyphenyl)lactate; 4-(beta-D-Glucosyloxy)benzoate; all-trans-Nonaprenyl diphosphate; Phytyl diphosphate; 2-Polyprenylphenol; (1R,6R)-6-Hydroxy-2-succinylcyclohexa-2,4-diene-1-carboxylate; Menaquinol; all-trans-Polyprenyl diphosphate; 4-Hydroxy-3-polyprenylbenzoate; Vitamin K1 epoxide; Spirodilactone; Geranylhydroquinone; 2-Phytyl-1,4-naphthoquinone; delta-Tocopherol; beta-Tocopherol; alpha-Tocotrienol; beta-Tocotrienol; gamma-Tocotrienol; delta-Tocotrienol; 1,4-Dihydroxy-2-naphthoyl-CoA; 2-Methyl-6-phytylquinol; 2,3-Dimethyl-5-phytylquinol; 2-Succinyl-5-enolpyruvyl-6-hydroxy-3-cyclohexene-1-carboxylate; Plastoquinol-9; Futalosine; Dehypoxanthine futalosine; Cyclic dehypoxanthine futalosine; 1,4-Dihydroxy-6-naphthoate; Shikonin; 2-Polyprenyl-6-hydroxyphenol; 2-Polyprenyl-6-methoxyphenol; 3,4-Dihydroxy-5-polyprenylbenzoate; 3-Methoxy-4-hydroxy-5-polyprenylbenzoate; 2-Polyprenyl-3-methyl-6-methoxy-1,4-benzoquinone; 2-Polyprenyl-3-methyl-5-hydroxy-6-methoxy-1,4-benzoquinone; 2-Methyl-6-solanyl-1,4-benzoquinol; Geranyl-hydroxybenzoate; 3''-Hydroxy-geranylhydroquinone; Deoxyshikonin; Dihydroechinofuran; Dihydroshikonofuran; Demethylmenaquinol; 2-Methoxy-6-all-trans-polyprenyl-1,4-benzoquinol; 5-Methoxy-2-methyl-3-(all-trans-polyprenyl)benzene-1,4-diol; 2,3-Epoxymenaquinone; 6-Geranylgeranyl-2-methylbenzene-1,4-diol; 6-Geranylgeranyl-2,3-dimethylbenzene-1,4-diol; 3-[(1-Carboxyvinyl)oxy]benzoate; 6-Amino-6-deoxyfutalosine; Demethylphylloquinol; 3-Demethylubiquinol; 2-Carboxy-1,4-naphthoquinone

Name of this pathway: Ubiquinone and other terpenoid-quinone biosynthesis - Chroococcidiopsis thermalis
KEGG pathway cthe00130
Class: Metabolism > Metabolism of cofactors and vitamins

Ubiquinone (UQ), also called coenzyme Q, and plastoquinone (PQ) are electron carriers in oxidative phosphorylation and photosynthesis, respectively. The quinoid nucleus of ubiquinone is derived from the shikimate pathway; 4-hydroxybenzoate is directly formed from chorismate in bacteria, while it can be formed from either chorismate or tyrosine in yeast. The following biosynthesis of terpenoid moiety involves reactions of prenylation, decarboxylation, and three hydroxylations alternating with three methylations. The order of these reactions are somewhat different between bacteria and yeast. Phylloquinone (vitamin K1), menaquinone (vitamin K2), and tocopherol (vitamin E) are fat-soluble vitamins. Phylloquinone is a compound present in all photosynthetic plants serving as a cofactor for photosystem I-mediated electron transport. Menaquinone is an obligatory component of the electron-transfer pathway in bacteria.

## Related pathways
* Oxidative phosphorylation; Phenylalanine, tyrosine and tryptophan biosynthesis; Terpenoid backbone biosynthesis
